Chorismate biosynthesis in Luteibacter anthropi

Class: Metabolic intermediate biosynthesis. Proteins placed by automatic annotation (unreviewed entries).

Sub-pathway: chorismate from D-erythrose 4-phosphate and phosphoenolpyruvate
Step 2 of 7: 3-dehydroquinate synthase (EC 4.2.3.4). Genes: aroB (HBF25_21390, A0A7X5ZKS0)
  7-phospho-2-dehydro-3-deoxy-D-arabino-heptonate = 3-dehydroquinate + phosphate [RHEA:21968]
Step 3 of 7: 3-dehydroquinate dehydratase (EC 4.2.1.10). Genes: HBF25_15400 (A0A7X5UC42), aroQ (HBF25_17665, A0A7X5UCY3)
  3-dehydroquinate = 3-dehydroshikimate + H2O [RHEA:21096]
Step 4 of 7: shikimate dehydrogenase (NADP(+)) (EC 1.1.1.25). Genes: aroE (HBF25_01050, A0A7X5U6W9)
  shikimate + NADP(+) = 3-dehydroshikimate + NADPH + H(+) [RHEA:17737]
Step 5 of 7: shikimate kinase (EC 2.7.1.71). Genes: aroK (HBF25_21395, A0A7X5ZKM9)
  shikimate + ATP = 3-phosphoshikimate + ADP + H(+) [RHEA:13121]
Step 6 of 7: 3-phosphoshikimate 1-carboxyvinyltransferase (EC 2.5.1.19). Genes: aroA (HBF25_07510, A0A7X5ZHV0)
  3-phosphoshikimate + phosphoenolpyruvate = 5-O-(1-carboxyvinyl)-3-phosphoshikimate + phosphate [RHEA:21256]
Step 7 of 7: chorismate synthase (EC 4.2.3.5). Genes: aroC (HBF25_11485, A0A7X5ZIR1)
  5-O-(1-carboxyvinyl)-3-phosphoshikimate = chorismate + phosphate [RHEA:21020]
